A KEGG organism pathway
Organism: Reichenbachiella carrageenanivorans (Prokaryotes > Bacteria > Bacteroidota > Reichenbachiella)
Projected from a reference pathway through KEGG orthologs, so not all of it need apply to this organism.

Reactions:
* (6Z,9Z,12Z,15Z,18Z,21Z)-Tetracosahexaenoyl-CoA => (2E,6Z,9Z,12Z,15Z,18Z,21Z)-Tetracosaheptaenoyl-CoA. (6Z,9Z,12Z,15Z,18Z,21Z)-Tetracosahexaenoyl-CoA + Oxygen <=> (2E,6Z,9Z,12Z,15Z,18Z,21Z)-Tetracosaheptaenoyl-CoA + Hydrogen peroxide (R07934, EC 1.3.3.6). Catalysed by acyl-CoA oxidase: N7E81_14185.
* (6Z,9Z,12Z,15Z,18Z)-Tetracosapentaenoyl-CoA => (2E,6Z,9Z,12Z,15Z,18Z)-Tetracosahexaenoyl-CoA. (6Z,9Z,12Z,15Z,18Z)-Tetracosapentaenoyl-CoA + Oxygen <=> (2E,6Z,9Z,12Z,15Z,18Z)-Tetracosahexaenoyl-CoA + Hydrogen peroxide (R07950, EC 1.3.3.6). Catalysed by acyl-CoA oxidase: N7E81_14185.
* Palmitoyl-CoA => Hexadecanoic acid. Palmitoyl-CoA + H2O <=> CoA + Hexadecanoic acid (R01274, EC 3.1.2.2, 3.1.2.-). Catalysed by acyl-CoA thioesterase I: N7E81_06410.
* Stearoyl-CoA => Oleoyl-CoA. Stearoyl-CoA + 2 Ferrocytochrome b5 + Oxygen + 2 H+ <=> Oleoyl-CoA + 2 Ferricytochrome b5 + 2 H2O (R02222, EC 1.14.19.1). Catalysed by stearoyl-CoA desaturase (Delta-9 desaturase): N7E81_04600.
* Palmitoyl-CoA => Palmitoleoyl-CoA. Palmitoyl-CoA + 2 Ferrocytochrome b5 + Oxygen + 2 H+ <=> Palmitoleoyl-CoA + 2 Ferricytochrome b5 + 2 H2O (R12173, EC 1.14.19.1). Catalysed by stearoyl-CoA desaturase (Delta-9 desaturase): N7E81_04600.

This pathway is Biosynthesis of unsaturated fatty acids - Reichenbachiella carrageenanivorans.
KEGG pathway rcg01040
Class: Metabolism > Lipid metabolism
